Tetrahydrofolate interconversion in Mycolicibacterium mucogenicum DSM 44124

Class: One-carbon metabolism. Proteins placed by automatic annotation (unreviewed entries).

Member: glycine hydroxymethyltransferase (EC 2.1.2.1). Genes: glyA (C1S78_022375, A0A8E4RE95), glyA (C1S78_005290, A0A8H2JAU9), glyA (C1S78_014115, A0A8H2JDL0)
  (6R)-5,10-methylene-5,6,7,8-tetrahydrofolate + glycine + H2O = (6S)-5,6,7,8-tetrahydrofolate + L-serine [RHEA:15481]
Member: methenyltetrahydrofolate cyclohydrolase (EC 3.5.4.9); methylenetetrahydrofolate dehydrogenase (NADP(+)) (EC 1.5.1.5). Genes: folD (C1S78_021315, A0A8H2JK27)
  (6R)-5,10-methenyltetrahydrofolate + H2O = (6R)-10-formyltetrahydrofolate + H(+) [RHEA:23700]
  (6R)-5,10-methylene-5,6,7,8-tetrahydrofolate + NADP(+) = (6R)-5,10-methenyltetrahydrofolate + NADPH [RHEA:22812]
